Organism: Lactuca sativa
Source: MapMan bin assignment (PLAZA 5.0)

Genes assigned to this bin (1):
- Lsat_1_v5_gn_8_123140

MapMan bin: Photosynthesis > photophosphorylation > photosystem II > photosynthetic acclimation > regulatory acetylation > lysine acetyltransferase (NSI)
Identifier: 1.1.1.5.2.1
Parent bin: Photosynthesis > photophosphorylation > photosystem II > photosynthetic acclimation > regulatory acetylation
